Terpenoid backbone biosynthesis - Trachypithecus francoisi (Francois's langur)
KEGG pathway tfn00900
Organism: Trachypithecus francoisi (Francois's langur) (Eukaryotes > Animals > Mammals > Primates)
Derived from the reference map by orthology, which does not show that the pathway is active here.
Class: Metabolism > Metabolism of terpenoids and polyketides

Terpenoids, also known as isoprenoids, are a large class of natural products consisting of isoprene (C5) units. There are two biosynthetic pathways, the mevalonate pathway and the non-mevalonate pathway or the MEP/DOXP pathway, for the terpenoid building blocks: isopentenyl diphosphate (IPP) and dimethylallyl diphosphate (DMAPP). The action of prenyltransferases then generates higher-order building blocks: geranyl diphosphate (GPP), farsenyl diphosphate (FPP), and geranylgeranyl diphosphate (GGPP), which are the precursors of monoterpenoids (C10), sesquiterpenoids (C15), and diterpenoids (C20), respectively. Condensation of these building blocks gives rise to the precursors of sterols (C30) and carotenoids (C40). The MEP/DOXP pathway is absent in higher animals and fungi, but in green plants the MEP/DOXP and mevalonate pathways co-exist in separate cellular compartments. The MEP/DOXP pathway, operating in the plastids, is responsible for the formation of essential oil monoterpenes and linalyl acetate, some sesquiterpenes, diterpenes, and carotenoids and phytol. The mevalonate pathway, operating in the cytosol, gives rise to triterpenes, sterols, and most sesquiterpenes.

## C5 isoprenoid biosynthesis, mevalonate pathway (module M00095, complete in this genome)
(1) Acetyl-CoA <=> Acetoacetyl-CoA. 2 Acetyl-CoA <=> CoA + Acetoacetyl-CoA (R00238, EC 2.3.1.9). Catalysed by acetyl-CoA C-acetyltransferase: 117064789, ACAT1 (117081545), ACAT2 (117096926).
(2) Acetoacetyl-CoA + Acetyl-CoA => (S)-3-Hydroxy-3-methylglutaryl-CoA. (S)-3-Hydroxy-3-methylglutaryl-CoA + CoA <=> Acetyl-CoA + H2O + Acetoacetyl-CoA (R01978, EC 2.3.3.10). Catalysed by hydroxymethylglutaryl-CoA synthase: HMGCS1 (117065081), HMGCS2 (117076529).
(3) (S)-3-Hydroxy-3-methylglutaryl-CoA => (R)-Mevalonate. (R)-Mevalonate + CoA + 2 NADP+ <=> (S)-3-Hydroxy-3-methylglutaryl-CoA + 2 NADPH + 2 H+ (R02082, EC 1.1.1.34). Catalysed by hydroxymethylglutaryl-CoA reductase (NADPH): HMGCR (117065272).
(4) (R)-Mevalonate => (R)-5-Phosphomevalonate. ATP + (R)-Mevalonate <=> ADP + (R)-5-Phosphomevalonate (R02245, EC 2.7.1.36). Catalysed by mevalonate kinase: MVK (117089434).
(5) (R)-5-Phosphomevalonate => (R)-5-Diphosphomevalonate. ATP + (R)-5-Phosphomevalonate <=> ADP + (R)-5-Diphosphomevalonate (R03245, EC 2.7.4.2). Catalysed by phosphomevalonate kinase: PMVK (117075167).
(6) (R)-5-Diphosphomevalonate => Isopentenyl diphosphate. ATP + (R)-5-Diphosphomevalonate <=> ADP + Orthophosphate + Isopentenyl diphosphate + CO2 (R01121, EC 4.1.1.33). Catalysed by diphosphomevalonate decarboxylase: MVD (117088202).
(7) Isopentenyl diphosphate <=> Dimethylallyl diphosphate (R01123, EC 5.3.3.2). Catalysed by isopentenyl-diphosphate Delta-isomerase: IDI1 (117082105), IDI2 (117082106).

## C10-C20 isoprenoid biosynthesis, non-plant eukaryotes (module M00367, complete in this genome)
(1) Dimethylallyl diphosphate + Isopentenyl diphosphate => Geranyl diphosphate. Dimethylallyl diphosphate + Isopentenyl diphosphate <=> Diphosphate + Geranyl diphosphate (R01658, EC 2.5.1.1). Catalysed by farnesyl diphosphate synthase: FDPS (117074566); geranylgeranyl diphosphate synthase, type III: GGPS1 (117076615).
(2) Geranyl diphosphate + Isopentenyl diphosphate => trans,trans-Farnesyl diphosphate. Geranyl diphosphate + Isopentenyl diphosphate <=> Diphosphate + trans,trans-Farnesyl diphosphate (R02003, EC 2.5.1.10). Catalysed by farnesyl diphosphate synthase: FDPS; geranylgeranyl diphosphate synthase, type III: GGPS1.
(3) trans,trans-Farnesyl diphosphate + Isopentenyl diphosphate => Geranylgeranyl diphosphate. trans,trans-Farnesyl diphosphate + Isopentenyl diphosphate <=> Diphosphate + Geranylgeranyl diphosphate (R02061, EC 2.5.1.29). Catalysed by geranylgeranyl diphosphate synthase, type III: GGPS1.

## Further reactions
  trans,trans-Farnesyl diphosphate => ditrans,polycis-Polyprenyl diphosphate. trans,trans-Farnesyl diphosphate + n Isopentenyl diphosphate <=> ditrans,polycis-Polyprenyl diphosphate + n Diphosphate (R05556, EC 2.5.1.87). Catalysed by ditrans,polycis-polyprenyl diphosphate synthase: DHDDS (117093059); dehydrodolichyl diphosphate syntase complex subunit NUS1: NUS1 (117096985).
  trans,trans-Farnesyl diphosphate => all-trans-Decaprenyl diphosphate. trans,trans-Farnesyl diphosphate + 7 Isopentenyl diphosphate <=> all-trans-Decaprenyl diphosphate + 7 Diphosphate (R09249, EC 2.5.1.91). Catalysed by decaprenyl-diphosphate synthase subunit 1: PDSS1 (117082450); decaprenyl-diphosphate synthase subunit 2: PDSS2 (117097163).
  trans,trans-Farnesyl diphosphate => S-Farnesyl protein. trans,trans-Farnesyl diphosphate + Protein-cysteine <=> S-Farnesyl protein + Diphosphate (R09844, EC 2.5.1.58). Catalysed by protein farnesyltransferase subunit beta: FNTB (117069465); protein farnesyltransferase/geranylgeranyltransferase type-1 subunit alpha: FNTA (117095876).
  S-Farnesyl protein => Protein C-terminal S-farnesyl-L-cysteine. S-Farnesyl protein + H2O <=> Protein C-terminal S-farnesyl-L-cysteine + Peptide (R09845, EC 3.4.24.84). Catalysed by STE24 endopeptidase: ZMPSTE24 (117092799); intramembrane prenyl-peptidase: RCE1 (117081550).
  Protein C-terminal S-farnesyl-L-cysteine => Protein C-terminal S-farnesyl-L-cysteine methyl ester. S-Adenosyl-L-methionine + Protein C-terminal S-farnesyl-L-cysteine <=> S-Adenosyl-L-homocysteine + Protein C-terminal S-farnesyl-L-cysteine methyl ester (R04496, EC 2.1.1.100). Catalysed by protein-S-isoprenylcysteine O-methyltransferase: ICMT (117093405).
  Farnesylcysteine => 2-trans,6-trans-Farnesal. Farnesylcysteine + Oxygen + H2O <=> 2-trans,6-trans-Farnesal + L-Cysteine + Hydrogen peroxide (R09562, EC 1.8.3.5, 1.8.3.6). Catalysed by prenylcysteine oxidase / farnesylcysteine lyase: PCYOX1 (117061975).

## Compounds on the reference map, across all species
Pyruvate; Acetyl-CoA; D-Glyceraldehyde 3-phosphate; Isopentenyl diphosphate; Dimethylallyl diphosphate; Acetoacetyl-CoA; Geranyl diphosphate; Geranylgeranyl diphosphate; (S)-3-Hydroxy-3-methylglutaryl-CoA; (R)-Mevalonate; trans,trans-Farnesyl diphosphate; (R)-5-Phosphomevalonate; (2E,6E)-Farnesol; (R)-5-Diphosphomevalonate; all-trans-Hexaprenyl diphosphate; cis-1,4-Polyisoprene; 2-trans,6-trans-Farnesal; all-trans-Nonaprenyl diphosphate; all-trans-Octaprenyl diphosphate; all-trans-Heptaprenyl diphosphate; all-trans-Pentaprenyl diphosphate; Protein C-terminal S-farnesyl-L-cysteine; di-trans,poly-cis-Undecaprenyl diphosphate; Protein C-terminal S-farnesyl-L-cysteine methyl ester; Phytyl diphosphate; ditrans,polycis-Polyprenyl diphosphate; Polyprenol; 2-C-Methyl-D-erythritol 4-phosphate; 4-(Cytidine 5'-diphospho)-2-C-methyl-D-erythritol; 2-Phospho-4-(cytidine 5'-diphospho)-2-C-methyl-D-erythritol; 1-Deoxy-D-xylulose 5-phosphate; 2-C-Methyl-D-erythritol 2,4-cyclodiphosphate; 1-Hydroxy-2-methyl-2-butenyl 4-diphosphate; Isoprene; 2-cis,6-trans-Farnesyl diphosphate; all-trans-Decaprenyl diphosphate; trans,octacis-Decaprenyl diphosphate; Farnesylcysteine; 2-cis,6-cis-Farnesyl diphosphate; tritrans,heptacis-Undecaprenyl diphosphate; trans,polycis-Polyprenyl diphosphate; S-Farnesyl protein; trans,trans-Farnesyl phosphate; Isopentenyl phosphate; (R)-Mevalonate 3-phosphate; (R)-Mevalonate 3,5-bisphosphate; trans-Anhydromevalonate 5-phosphate

## Modules complete in this genome
  C10-C20 isoprenoid biosynthesis, non-plant eukaryotes (M00367)
  C5 isoprenoid biosynthesis, mevalonate pathway (M00095)

## Related pathways
  Glycolysis / Gluconeogenesis; Steroid biosynthesis; Ubiquinone and other terpenoid-quinone biosynthesis; Cysteine and methionine metabolism; N-Glycan biosynthesis
